Multi-process regulation > phosphatidylinositol and inositol phosphate system > degradation > myo-inositol-1-phosphate phosphatase
Ceratophyllum demersum, MapMan bin assignment (PLAZA 5.0)

Identifier: 27.5.2.1
Parent bin: Multi-process regulation > phosphatidylinositol and inositol phosphate system > degradation

Genes assigned to this bin (1):
- CDE04G0895
